Protein translocation > endoplasmic reticulum
Triticum aestivum, MapMan bin assignment (PLAZA 5.0)

Identifier: 23.3
Parent bin: Protein translocation
Child terms with annotated genes: Protein translocation > endoplasmic reticulum > co-translational insertion system (107); Protein translocation > endoplasmic reticulum > GET post-translational insertion system (12)

Protein translocation > endoplasmic reticulum > co-translational insertion system (107):
- LOC123111158 (signal recognition particle subunit SRP68)
- LOC123054634 (signal recognition particle 14 kDa protein)
- LOC123167343 (protein transport protein Sec61 subunit gamma)
- LOC123099271 (protein transport protein Sec61 subunit gamma)
- LOC123150731 (signal recognition particle 9 kDa protein)
- LOC123160153 (signal recognition particle receptor subunit beta)
- TraesCS1A03G0533500
- LOC123098261 (protein transport protein Sec61 subunit alpha)
- LOC123156319 (outer envelope protein 61)
- LOC123137194 (uncharacterized LOC123137194)
- LOC123092987 (protein transport protein Sec61 subunit alpha)
- LOC123190484 (signal recognition particle 14 kDa protein)
- LOC123083464 (signal recognition particle receptor subunit beta)
- LOC123129944 (outer envelope protein 61-like)
- LOC123045050 (outer envelope protein 61)
- LOC123160076 (signal recognition particle 9 kDa protein)
- LOC123111756 (protein transport protein Sec61 subunit alpha)
- LOC123046779 (signal recognition particle 14 kDa protein)
- LOC123099118 (signal recognition particle receptor subunit alpha)
- LOC123074821 (signal recognition particle 54 kDa protein 2-like)
- TraesCS7A03G1335900
- LOC123058633 (signal recognition particle 54 kDa protein 2-like)
- LOC123168288 (outer envelope protein 61-like)
- LOC123103234 (protein transport protein Sec61 subunit beta)
- LOC123120216 (signal recognition particle subunit SRP68)
- LOC123103008 (signal recognition particle subunit SRP68)
- LOC542844 (protein transport protein Sec61 subunit alpha)
- LOC123185579 (protein transport protein Sec61 subunit gamma-like)
- LOC123168146 (signal recognition particle receptor subunit beta)
- LOC123170338 (signal recognition particle 54 kDa protein 3)
- LOC123143650 (signal recognition particle receptor subunit alpha)
- LOC123103542 (protein transport protein Sec61 subunit alpha)
- TraesCS4A03G0914900
- LOC123039814 (protein transport protein Sec61 subunit gamma-like)
- TraesCS7B03G0083600
- LOC123136135 (signal recognition particle receptor subunit alpha)
- LOC123159828 (signal recognition particle receptor subunit beta)
- LOC123163126 (protein transport protein Sec61 subunit gamma-like)
- LOC123188957 (dnaJ protein ERDJ2)
- LOC123178854 (protein transport protein Sec61 subunit gamma-like)
- LOC123095836 (signal recognition particle 54 kDa protein 3)
- LOC123106344 (protein transport protein Sec61 subunit beta)
- LOC123133161 (outer envelope protein 61-like)
- LOC123069931 (protein transport protein Sec61 subunit gamma-like)
- LOC123091698 (protein transport protein Sec61 subunit beta)
- LOC123053045 (dnaJ protein ERDJ2)
- LOC123132504 (protein transport protein Sec61 subunit gamma)
- LOC123188705 (outer envelope protein 61)
- LOC123166765 (signal recognition particle 19 kDa protein)
- LOC123160317 (signal recognition particle 19 kDa protein)
- LOC123150275 (signal recognition particle receptor subunit beta)
- LOC123071773 (signal recognition particle subunit SRP72)
- TraesCS3A03G0290800
- LOC123106076 (signal recognition particle receptor subunit alpha)
- LOC123190095 (signal recognition particle 54 kDa protein 2)
- TraesCS7A03G1026100
- LOC123134148 (protein transport protein Sec61 subunit gamma-like)
- TraesCS1A03G0337700
- TraesCS3A03G0204100
- TraesCS1A03G0203000
- LOC123153493 (outer envelope protein 61)
- TraesCS7A03G0820900
- LOC123080097 (signal recognition particle subunit SRP72)
- LOC123085068 (protein transport protein Sec61 subunit alpha)
- TraesCS3A03G1100600
- LOC123146931 (protein transport protein Sec61 subunit gamma-like)
- LOC123167915 (signal recognition particle 9 kDa protein)
- LOC123139386 (signal recognition particle 54 kDa protein 2)
- TraesCS6B03G0051200
- LOC123184440 (protein transport protein Sec61 subunit gamma-like)
- TraesCS7D03G0489800
- LOC123086346 (protein transport protein Sec61 subunit beta)
- LOC123078395 (protein transport protein Sec61 subunit beta)
- LOC123045211 (dnaJ protein ERDJ2)
- LOC123120539 (protein transport protein Sec61 subunit beta)
- LOC123149407 (protein transport protein Sec61 subunit gamma)
- LOC123144596 (uncharacterized LOC123144596)
- LOC123178953 (protein transport protein Sec61 subunit gamma-like)
- LOC123052828 (outer envelope protein 61)
- LOC123119135 (protein transport protein Sec61 subunit beta)
- LOC123060895 (uncharacterized LOC123060895)
- LOC123110125 (protein transport protein Sec61 subunit beta)
- LOC123160789 (protein transport protein Sec61 subunit gamma)
- LOC123167285 (outer envelope protein 61-like)
- LOC123151576 (signal recognition particle receptor subunit beta)
- LOC123062907 (signal recognition particle subunit SRP72)
- LOC123089907 (protein transport protein Sec61 subunit gamma-like)
- LOC123162945 (protein transport protein Sec61 subunit gamma-like)
- TraesCS3B03G0208000
- LOC123096658 (protein transport protein Sec61 subunit beta-like)
- LOC123135244 (protein transport protein Sec61 subunit gamma-like)
- TraesCS3D03G0269900
- LOC123093910 (signal recognition particle receptor subunit alpha)
- LOC123136576 (protein transport protein Sec61 subunit gamma)
- LOC123167264 (signal recognition particle receptor subunit beta)
- LOC123111425 (protein transport protein Sec61 subunit beta)
- LOC123065745 (signal recognition particle 54 kDa protein 2)
- LOC123127523 (uncharacterized LOC123127523)
- LOC123132113 (signal recognition particle receptor subunit alpha)
- LOC123147788 (protein transport protein Sec61 subunit gamma-like)
- LOC123185678 (protein transport protein Sec61 subunit gamma-like)
- LOC123176950 (protein transport protein Sec61 subunit gamma-like)
- LOC123069928 (protein transport protein Sec61 subunit beta)
- LOC123182565 (signal recognition particle 54 kDa protein 2)
- LOC123062012 (signal recognition particle 54 kDa protein 2)
- LOC123107412 (protein transport protein Sec61 subunit gamma-like)
- LOC123061342 (protein transport protein Sec61 subunit beta)

Protein translocation > endoplasmic reticulum > GET post-translational insertion system (12):
LOC123191199 LOC123047575 LOC123112759 LOC123077334 LOC123055385 LOC123166343 LOC123060321 LOC123068839 LOC123159012 LOC123104460 LOC123122236 LOC123149801
